# Homologous recombination - Pseudarthrobacter quantipunctorum
KEGG pathway pqa03440
Organism: Pseudarthrobacter quantipunctorum (Prokaryotes > Bacteria > Actinomycetota > Pseudarthrobacter)
Projected from a reference pathway through KEGG orthologs, so not all of it need apply to this organism.
Only part of this genome's gene assignments is listed here.
Class: Genetic Information Processing > Replication and repair

[Genes]
* ruvC (WHH00_08565): crossover junction endodeoxyribonuclease RuvC [K01159; EC 3.1.21.10]
* dnaB (WHH00_18785): replicative DNA helicase [K02314; EC 5.6.2.3]
* dnaG (WHH00_12130): DNA primase [K02316; EC 2.7.7.101]
* polA (WHH00_09775): DNA polymerase I [K02335; EC 2.7.7.7]
* dnaE (WHH00_11035): DNA polymerase III subunit alpha [K02337; EC 2.7.7.7]
* dnaN (WHH00_18510): DNA polymerase III subunit beta [K02338; EC 2.7.7.7]
* holA (WHH00_08860): DNA polymerase III subunit delta [K02340; EC 2.7.7.7]
* WHH00_15785: DNA polymerase III subunit gamma and tau [K02343; EC 2.7.7.7]
* ruvB (WHH00_08575): holliday junction DNA helicase RuvB [K03551; EC 5.6.2.4]
* recA (WHH00_11640): recombination protein RecA [K03553]
* recO (WHH00_08950): DNA repair protein RecO (recombination protein O) [K03584]
* recF (WHH00_18500): DNA replication and repair protein RecF [K03629]
* recN (WHH00_11360): DNA repair protein RecN (Recombination protein N) [K03631]
* WHH00_06040: ATP-dependent DNA helicase UvrD2 [K03657; EC 5.6.2.4]
